Glycolate biosynthesis in Halomonas huangheensis

Class: Organic acid metabolism. Proteins placed by automatic annotation (unreviewed entries).

Sub-pathway: glycolate from 2-phosphoglycolate
Step 1 of 1: phosphoglycolate phosphatase (EC 3.1.3.18). Genes: BJB45_03985 (W1N5U9)
  2-phosphoglycolate + H2O = glycolate + phosphate [RHEA:14369]
